UDP-alpha-D-glucuronate biosynthesis in Streptococcus hillyeri

Class: Nucleotide-sugar biosynthesis. Proteins placed by automatic annotation (unreviewed entries).

Sub-pathway: UDP-alpha-D-glucuronate from UDP-alpha-D-glucose
Step 1 of 1: UDP-glucose 6-dehydrogenase (EC 1.1.1.22). Genes: EAF07_07680 (A0A3L9DS71)
  UDP-alpha-D-glucose + 2 NAD(+) + H2O = UDP-alpha-D-glucuronate + 2 NADH + 3 H(+) [RHEA:23596]
